beta-Lactam resistance - Halothiobacillus diazotrophicus
KEGG pathway haz01501
Organism: Halothiobacillus diazotrophicus (Prokaryotes > Bacteria > other Gammaproteobacteria > Halothiobacillus)
Derived from the reference map by orthology, which does not show that the pathway is active here.
Class: Human Diseases > Drug resistance: antimicrobial

## Interactions and regulation (reference wiring, genes placed by orthology)
Key: -> activation, -| inhibition, => induced expression, =| repressed expression, --- binding, -+- dissociation, ..> indirect effect, -/- lost interaction, ... state change.
beta-Lactam antibiotics -| A9404_06750 [mrcA]; A9404_06015 [mrdA]; A9404_11620 [ftsI]; the complex of A9404_01865 [acrB] group (A9404_01865 [acrB], A9404_03065 [acrB], A9404_03715 [acrB], A9404_05150 [acrB]) + A9404_01860 [acrA] group (A9404_01860 [acrA], A9404_03060 [acrA], A9404_03710 [acrA], A9404_05145 [acrA]) + A9404_01170 [tolC] group (A9404_01170 [tolC], A9404_03055 [tolC], A9404_09625 [tolC], A9404_12060 [tolC])
beta-Lactam antibiotics -> ampG (indirect effect)
ampG -> A9404_03960 [nagZ] (indirect effect)

## Genes
ampG (A9404_07535): muropeptide transporter AmpG [K08218]
A9404_03960: beta-N-acetylhexosaminidase [K01207; EC 3.2.1.52]
A9404_01860: hypothetical protein [K03585]
A9404_03060: hypothetical protein [K03585]
A9404_03710: hypothetical protein [K03585]
A9404_05145: efflux transporter periplasmic adaptor subunit [K03585]
A9404_01865: transporter [K18138]
A9404_03065: transporter [K18138]
A9404_03715: RND transporter [K18138]
A9404_05150: acriflavine resistance protein B [K18138]
A9404_01170: hypothetical protein [K12340]
A9404_03055: hypothetical protein [K12340]
A9404_09625: hypothetical protein [K12340]
A9404_12060: hypothetical protein [K12340]
A9404_06750: hypothetical protein [K05366; EC 2.4.99.28, 3.4.16.4]
A9404_06015: penicillin-binding protein 2 [K05515; EC 3.4.16.4]
A9404_11620: hypothetical protein [K03587; EC 3.4.16.4]
